MapMan bin: Chromatin organisation > post-translational histone modification > histone methylation > lysine methylation > class-I histone methyltransferase activities > PRC2 histone methylation complex > associated protein factors > histone H3 demethylase (ICU11/CP)
Species: Lotus japonicus
Database: MapMan bin assignment (MapMan store resource 543)
Identifier: 12.3.1.1.2.1.2.7
Parent bin: Chromatin organisation > post-translational histone modification > histone methylation > lysine methylation > class-I histone methyltransferase activities > PRC2 histone methylation complex > associated protein factors

Genes assigned to this bin (3):
- lotjagi2g1v0201400
- lotjagi4g1v0460800
- lotjagi5g1v0334000
